Xam_rpfCGH_CSM_DEGs_workspace (davidoctaviobotero/Xpm_metabolic_model): Pentose phosphate pathway
Organism: Xanthomonas phaseoli pv. manihotis str. CIO151
15 reactions and 14 genes.
The model file names no subsystems; reactions are grouped by the subsystem or pathway that their identifiers have in BiGG, VMH, KEGG or MetaCyc, so a group may be only a fragment of its pathway.

- Sedoheptulose 1,7-bisphosphate ⇌ Dihydroxyacetone phosphate + D-Erythrose 4-phosphate in the cytosol. Sedoheptulose 1,7-bisphosphate D-glyceraldehyde-3-phosphate-lyase (EC 4.1.2, 4.1.2.13), encoded by 1185660.4.peg.3367.
- Glyceraldehyde 3-phosphate + Sedoheptulose 7-phosphate ⇌ D-Erythrose 4-phosphate + D-Fructose 6-phosphate in the cytosol. Transaldolase (EC 2.2.1.2), encoded by 1185660.4.peg.933.
- D-Erythrose 4-phosphate + D-Xylulose 5-phosphate ⇌ Glyceraldehyde 3-phosphate + D-Fructose 6-phosphate in the cytosol. Transketolase (EC 2.2.1.1), encoded by 1185660.4.peg.3200.
- Pyruvate + Glyceraldehyde 3-phosphate ⇌ 2-Dehydro-3-deoxy-D-gluconate 6-phosphate in the cytosol. 2-dehydro-3-deoxy-phosphogluconate aldolase (EC 4.1.2.14, 4.1.2.55), encoded by 1185660.4.peg.2340 and 1185660.4.peg.2340.
- Alpha-D-Ribose 5-phosphate + D-Xylulose 5-phosphate ⇌ Glyceraldehyde 3-phosphate + Sedoheptulose 7-phosphate in the cytosol. Transketolase (EC 2.2.1.1), encoded by 1185660.4.peg.3200.
- H+ + ADP C10H12N5O10P2 + Sedoheptulose 1,7-bisphosphate ⇌ ATP C10H12N5O13P3 + Sedoheptulose 7-phosphate in the cytosol. Phosphofructokinase (s7p) (EC 2.7.1, 2.7.1.11), encoded by 1185660.4.peg.3266.
- NADP+ + D-Glucose 6-phosphate ⇌ H+ + NADPH + 6-phospho-D-glucono-1,5-lactone in the cytosol. Glucose 6-phosphate dehydrogenase (EC 1.1.1.363, 1.1.1.49), encoded by 1185660.4.peg.2336 or 1185660.4.peg.4250.
- H2O + 6-phospho-D-glucono-1,5-lactone → H+ + 6-Phospho-D-gluconate in the cytosol. 6-phosphogluconolactonase (EC 3.1.1.31), encoded by 1185660.4.peg.2338.
- 6-Phospho-D-gluconate → H2O + 2-Dehydro-3-deoxy-D-gluconate 6-phosphate in the cytosol. 6-phosphogluconate dehydratase (EC 4.2.1.12), encoded by 1185660.4.peg.2339.
- NADP+ + 6-Phospho-D-gluconate → CO2 + NADPH + D-Ribulose 5-phosphate in the cytosol. Phosphogluconate dehydrogenase (EC 1.1.1.351, 1.1.1.44), encoded by 1185660.4.peg.715.
- D-Ribulose 5-phosphate ⇌ D-Xylulose 5-phosphate in the cytosol. Ribulose 5-phosphate 3-epimerase (EC 5.1.3.1), encoded by 1185660.4.peg.3420.
- D-Ribulose 5-phosphate ⇌ Alpha-D-Ribose 5-phosphate in the cytosol. Ribose-5-phosphate isomerase (EC 5.3.1.6), encoded by 1185660.4.peg.3241.
- D-Glucose 6-phosphate ⇌ Beta D glucose 6 phosphate C6H11O9P in the cytosol. Glucose 6 phosphate isomerase (EC 5.1.3.15, 5.3.1.9), encoded by 1185660.4.peg.1829.
- NADP+ + Beta D glucose 6 phosphate C6H11O9P → H+ + NADPH + 6-phospho-D-glucono-1,5-lactone in the cytosol. Beta-D-Glucose-6-phosphate NADP+ 1-oxoreductase (EC 1.1.1.363, 1.1.1.49), encoded by 1185660.4.peg.4250 or 1185660.4.peg.2336.
- H2O + Sedoheptulose 1,7-bisphosphate → Phosphate + Sedoheptulose 7-phosphate in the cytosol. Sedoheptulose-bisphosphatase (EC 3.1.3.11, 3.1.3.37), encoded by 1185660.4.peg.1875.